Organism: Solanum tuberosum
Source: MapMan bin assignment (Mercator4 v7, UniTato)

1 (1):
Soltu.DM.04G019050

Broad substrate-specificity *(MPA1) (1):
Soltu.DM.08G028000

3 (1):
Soltu.DM.08G012830

MapMan bin: Protein homeostasis > proteolysis > metallopeptidase activities > M1-class aminopeptidase activities
Identifier: 19.3.6.1
Parent bin: Protein homeostasis > proteolysis > metallopeptidase activities
Child terms with annotated genes: 19 > 3 > 6 > 1 > 1 (1); Protein homeostasis > proteolysis > metallopeptidase activities > M1-class aminopeptidase activities > broad substrate-specificity aminopeptidase *(MPA1) (1); 19 > 3 > 6 > 1 > 3 (1)
